2019_24_04_Crypto_atp_model (nhungpham1707/Cutaneo_GEM), a genome-scale metabolic model of Cutaneotrichosporon curvatum: subsystems with one or two reactions
The model file names no subsystems; reactions are grouped by the subsystem or pathway that their identifiers have in BiGG, VMH, KEGG or MetaCyc, so a group may be only a fragment of its pathway.

- ATP + H2O → ADP + phosphate + H+ in the [cytoplasm]. ATPase, cytosolic (EC 3.6.1.15, 3.6.1.3, 3.6.1.5), encoded by g6358.t1.
Subsystem: Biomass and maintenance functions

- ATP + acetyl-CoA + bicarbonate ⇌ ADP + phosphate + H+ + malonyl-CoA in the [endoplasmic reticulum]. acetyl-CoA:carbon-dioxide ligase (ADP-forming), no gene assigned.
Subsystem: Fatty acid biosynthesis

- ATP + citrate(3-) + coenzyme A → acetyl-CoA + ADP + oxaloacetate(2-) + phosphate in the [cytoplasm]. ATP-citrate lyase, encoded by g3238.t1.
Subsystem: Citrate cycle